# Glyoxylate and dicarboxylate metabolism - Corynebacterium provencense
KEGG pathway cpre00630
Organism: Corynebacterium provencense (Prokaryotes > Bacteria > Actinomycetota > Corynebacterium)
Genes are placed on KEGG's reference pathway by orthology. The organism may not use every step.
Class: Metabolism > Carbohydrate metabolism

[Glyoxylate cycle (module M00012, complete in this genome)]
1) Acetyl-CoA + Oxaloacetate <=> Citrate. Citrate + CoA <=> Acetyl-CoA + H2O + Oxaloacetate (R00351, EC 2.3.3.1). Catalysed by citrate synthase: gltA2 (Csp1_20900).
2) Citrate <=> cis-Aconitate. Citrate <=> cis-Aconitate + H2O (R01325, EC 4.2.1.3). Catalysed by aconitate hydratase: acn (Csp1_14060).
3) cis-Aconitate <=> Isocitrate. Isocitrate <=> cis-Aconitate + H2O (R01900, EC 4.2.1.3). Catalysed by aconitate hydratase: acn.
4) Isocitrate => Glyoxylate. Isocitrate <=> Succinate + Glyoxylate (R00479, EC 4.1.3.1). Catalysed by isocitrate/methylisocitrate lyase: aceA (Csp1_04970).
5) Acetyl-CoA + Glyoxylate <=> (S)-Malate. (S)-Malate + CoA <=> Acetyl-CoA + H2O + Glyoxylate (R00472, EC 2.3.3.9). Catalysed by malate synthase: glcB (Csp1_04980).
6) (S)-Malate <=> Oxaloacetate. (S)-Malate + NAD+ <=> Oxaloacetate + NADH + H+ (R00342, EC 1.1.1.37). Catalysed by malate dehydrogenase: mdh (Csp1_19090).

[Further reactions]
Acetyl-CoA => Acetoacetyl-CoA. 2 Acetyl-CoA <=> CoA + Acetoacetyl-CoA (R00238, EC 2.3.1.9). Catalysed by acetyl-CoA C-acetyltransferase: Csp1_08480, fadI (Csp1_15460), fadA (Csp1_24540).
Propanoyl-CoA => (S)-Methylmalonyl-CoA. ATP + Propanoyl-CoA + HCO3- <=> ADP + Orthophosphate + (S)-Methylmalonyl-CoA (R01859, EC 6.4.1.3). Catalysed by propionyl-CoA carboxylase beta subunit: accD5_1 (Csp1_04220); acetyl-CoA/propionyl-CoA/long-chain acyl-CoA carboxylase, biotin carboxylase, biotin carboxyl carrier protein: accC_1 (Csp1_04210), accA1_1 (Csp1_07510), accC_2 (Csp1_21080); propionyl-CoA/long-chain acyl-CoA carboxylase carboxyl transferase subunit: accD5_2 (Csp1_07550).
2-Phosphoglycolate => Glycolate. 2-Phosphoglycolate + H2O <=> Glycolate + Orthophosphate (R01334, EC 3.1.3.18). Catalysed by phosphoglycolate phosphatase: ptpA (Csp1_17240).
Glycolate + Oxygen <=> Glyoxylate + Hydrogen peroxide (R00475, EC 1.1.3.15). Catalysed by glycolate dehydrogenase FAD-linked subunit: Csp1_14250, Csp1_14260.
Hydrogen peroxide => Oxygen. 2 Hydrogen peroxide <=> Oxygen + 2 H2O (R00009, EC 1.11.1.6). Catalysed by catalase: katA (Csp1_04440).
Glycine => L-Serine. 5,10-Methylenetetrahydrofolate + Glycine + H2O <=> Tetrahydrofolate + L-Serine (R00945, EC 2.1.2.1). Catalysed by glycine hydroxymethyltransferase: glyA1 (Csp1_09530).
Glycine => Ammonia. Glycine + Tetrahydrofolate + NAD+ <=> 5,10-Methylenetetrahydrofolate + Ammonia + CO2 + NADH + H+ (R01221, EC 1.4.1.27). Catalysed by glycine cleavage system P protein (glycine dehydrogenase): gcvP (Csp1_23560); dihydrolipoyl dehydrogenase: lpd (Csp1_04950), Csp1_18970; glycine cleavage system T protein (aminomethyltransferase): gcvT (Csp1_23550); glycine cleavage system H protein: gcvH (Csp1_23540).
2-Oxoglutarate + Glyoxylate => 2-Hydroxy-3-oxoadipate. 2-Hydroxy-3-oxoadipate + CO2 <=> 2-Oxoglutarate + Glyoxylate (R00474, EC 2.2.1.5). Catalysed by multifunctional 2-oxoglutarate metabolism enzyme: odhA (Csp1_10100).
Glycolate => Glyoxylate. Glycolate + Acceptor <=> Glyoxylate + Reduced acceptor (R00476, EC 1.1.99.14). Catalysed by glycolate dehydrogenase FAD-linked subunit: Csp1_14250, Csp1_14260.
L-Glutamate => L-Glutamine. ATP + L-Glutamate + Ammonia <=> ADP + Orthophosphate + L-Glutamine (R00253, EC 6.3.1.2). Catalysed by glutamine synthetase: glnA_1 (Csp1_16950), glnA_2 (Csp1_17160).
Hydroxypyruvate <=> 2-Hydroxy-3-oxopropanoate (R01394, EC 5.3.1.22). Catalysed by hydroxypyruvate isomerase: hyi (Csp1_11000).
D-Glycerate => 2-Phospho-D-glycerate. D-Glycerate + ATP <=> 2-Phospho-D-glycerate + ADP (R08572, EC 2.7.1.165). Catalysed by glycerate 2-kinase: garK (Csp1_00830).
N-Formylderivatives => Formate. 10-Formyltetrahydrofolate + H2O <=> Formate + Tetrahydrofolate (R00944, EC 3.5.1.10). Catalysed by formyltetrahydrofolate deformylase: purU (Csp1_19130).

[Modules complete in this genome]
Glyoxylate cycle (M00012)
Glycine cleavage system (M00621)
